Membrane bioenergetics in Tistlia consotensis USBA 355
Subsystem of EMBL GEMs Tistlia consotensis USBA 355, a genome-scale metabolic model of Tistlia consotensis USBA 355. It holds 3 reactions and 1 gene.
The model file names no subsystems; reactions are grouped by the subsystem or pathway that their identifiers have in BiGG, VMH, KEGG or MetaCyc, so a group may be only a fragment of its pathway.

reaction | equation | compartment | EC | gene rule | PMID
FMN reductase  NADPH dependent | FMN + H+ + Nicotinamide adenine dinucleotide phosphate - reduced => Nicotinamide adenine dinucleotide phosphate + Flavin mononucleotide reduced | cytosol | - | - | -
Menauinol oxidase  72 protons | 4 H+ [cytosol] + 0.5 O2 [cytosol] + Menaquinol 7 [cytosol] => H2O [cytosol] + 4 H+ [extracellular space] + Menaquinone 7 [cytosol] | several | - | - | -
NADH dehydrogenase  Menaquinone 7  no proton | H+ + Nicotinamide adenine dinucleotide - reduced + Menaquinone 7 => Nicotinamide adenine dinucleotide + Menaquinol 7 | cytosol | - | WP_085125887.1 | -